Galactose metabolism in Gluconacetobacter tumulicola

Class: Carbohydrate metabolism. Proteins placed by automatic annotation (unreviewed entries).

Member: UDP-glucose 4-epimerase (EC 5.1.3.2). Genes: galE (HLH29_06490, A0A7W4JCP3)
  UDP-alpha-D-glucose = UDP-alpha-D-galactose [RHEA:22168]
